Organism: Mesobacillus jeotgali SBJS01, genome GCF_014856545.2 (Bacilli); 10 of 11 orthologous groups of one pathway present.

- Cdd, Cytidine deaminase (COG0295; EC 3.5.4.5): FOF60_RS11120 (WP_192473170.1, 132 aa), FOF60_RS18685 (WP_192473685.1, 140 aa)
- SsnA, Cytosine deaminase (COG0402; EC 3.5.4.1): FOF60_RS17650 (WP_192470804.1, 431 aa)
- Upp, Uracil phosphoribosyltransferase (COG0035; EC 2.4.2.9): FOF60_RS23320 (WP_079506306.1, 209 aa)
- PyrR, Uracil phosphoribosyltransferase (COG2065; EC 2.4.2.9): FOF60_RS08385 (WP_192470281.1, 180 aa)
- Udk, Uridine kinase (COG0572; EC 2.7.1.48): FOF60_RS03570 (WP_225649816.1, 180 aa), FOF60_RS09550 (WP_192471266.1, 203 aa), FOF60_RS17675 (WP_192470800.1, 211 aa)
- DeoA, Thymidine phosphorylase (COG0213; EC 2.4.2.4): FOF60_RS16425 (WP_192470762.1, 434 aa)
- NrdB, Ribonucleotide reductase beta subunit (COG0208; EC 1.17.4.1): FOF60_RS02035 (WP_192473351.1, 345 aa), FOF60_RS12325 (WP_192473473.1, 297 aa)
- NrdA, Ribonucleotide reductase alpha subunit (COG0209; EC 1.17.4.1): FOF60_RS02030 (WP_192473352.1, 740 aa)
- Tdk, Thymidine kinase (COG1435; EC 2.7.1.21): FOF60_RS23400 (WP_192471835.1, 206 aa)
- URH1, Pyrimidine-specific ribonucleoside hydrolase (COG1957; EC 3.2.2.8): FOF60_RS12610 (WP_192472077.1, 319 aa), FOF60_RS15450 (WP_192470484.1, 324 aa)
Not found in this genome: Udp (COG2820)

Pathway or system: Pyrimidine salvage.
